Organism: Digitaria exilis
Source: MapMan bin assignment (PLAZA 5.0)

Shuttling factor (8):
Dexi4A01G0010760, Dexi1A01G0006450, Dexi2B01G0016120, Dexi6B01G0012420, Dexi2A01G0017180, Dexi4B01G0011070, DexiUA01G0018860, Dexi6A01G0014100

Shuttling factor (2):
Dexi1A01G0008100, Dexi1B01G0007810

Shuttling factor (7):
Dexi9A01G0030080, Dexi9A01G0048060, Dexi9A01G0048070, Dexi9B01G0028970, Dexi9B01G0047470, Dexi9B01G0047480, DexiUA01G0019640

MapMan bin: Protein homeostasis > ubiquitin-proteasome system > membrane-associated protein degradation > ER-associated protein degradation (ERAD) > delivery to proteasome
Identifier: 19.2.4.2.4
Parent bin: Protein homeostasis > ubiquitin-proteasome system > membrane-associated protein degradation > ER-associated protein degradation (ERAD)
Child terms with annotated genes: Protein homeostasis > ubiquitin-proteasome system > membrane-associated protein degradation > ER-associated protein degradation (ERAD) > delivery to proteasome > ubiquitin shuttling factor (RAD23) (8); Protein homeostasis > ubiquitin-proteasome system > membrane-associated protein degradation > ER-associated protein degradation (ERAD) > delivery to proteasome > ubiquitin shuttling factor (DDI1) (2); Protein homeostasis > ubiquitin-proteasome system > membrane-associated protein degradation > ER-associated protein degradation (ERAD) > delivery to proteasome > ubiquitin shuttling factor (DSK2) (7)
